EMBL GEMs Helicobacter saguini MIT 97 6194: Lipopolysaccharide Biosynthesis / Recycling
Organism: Helicobacter saguini MIT 97 6194
28 reactions and 10 genes.
The model file names no subsystems; reactions are grouped by the subsystem or pathway that their identifiers have in BiGG, VMH, KEGG or MetaCyc, so a group may be only a fragment of its pathway.

reaction | equation | compartment | EC | gene rule | PMID
KDOPS: 3-deoxy -D-manno-octulosonic -acid 8-phosphate synthase | D-Arabinose 5-phosphate + H2O + Phosphoenolpyruvate => 3-Deoxy-D-manno-octulosonate 8-phosphate + Phosphate | cytosol | 2.5.1.55 | WP_034571383.1 | -
KDOPP: 3-deoxy-manno-octulosonate-8-phosphatase | H2O + 3-Deoxy-D-manno-octulosonate 8-phosphate => 3-Deoxy-D-manno-2-octulosonate + Phosphate | cytosol | 3.1.3.45 | WP_081948360.1 | -
S7PI: Sedoheptulose 7-phosphate isomerase | Sedoheptulose 7-phosphate => D-Glycero-D-manno-heptose 7-phosphate | cytosol | 5.3.1.28 | - | -
GMHEPK: D-glycero-D-manno-heptose 7-phosphate kinase | ATP + D-Glycero-D-manno-heptose 7-phosphate => ADP + D-Glycero-D-manno-heptose 1,7-bisphosphate + H+ | cytosol | - | WP_034571092.1 | -
GMHEPPA: D-glycero-D-manno-heptose 1,7-bisphosphate phosphatase | D-Glycero-D-manno-heptose 1,7-bisphosphate + H2O => D-Glycero-D-manno-heptose 1-phosphate + Phosphate | cytosol | - | WP_034572889.1 | -
GMHEPAT: D-glycero-D-manno-hepose 1-phosphate adenyltransferase | ATP + D-Glycero-D-manno-heptose 1-phosphate + H+ => ADP-D-glycero-D-manno-heptose + Diphosphate | cytosol | 2.7.7.70 | WP_034571092.1 | -
AGMHE: ADP-D-glycero-D-manno-heptose epimerase | ADP-D-glycero-D-manno-heptose => ADP-L-glycero-D-manno-heptose | cytosol | 5.1.3.20 | WP_052062406.1 or WP_052062439.1 | -
HEPT1: Heptosyltransferase I (LPS core synthesis) | ADP-L-glycero-D-manno-heptose + KDO(2)-lipid (A) => ADP + H+ + Heptosyl-kdo2-lipidA | cytosol | 2.4 | - | -
HEPT2: Heptosyltransferase II (LPS core synthesis) | ADP-L-glycero-D-manno-heptose + Heptosyl-kdo2-lipidA => ADP + H+ + Heptosyl-heptosyl-kdo2-lipidA | cytosol | 2 | WP_034573144.1 | -
GLCTR4: Glucosyltransferase (LPS core synthesis) (glucosyl-(1->4Hep1)-heptosyl-(1->3)-heptosyl-(1->5)-kdo2-lipidA) | Heptosyl-heptosyl-kdo2-lipidA + UDPglucose => H+ + UDP + Glucosyl-heptosyl-heptosyl-kdo2-lipidA | cytosol | - | - | -
HEPT5: Heptosyltransferase (LPS core synthesis) (heptosyl-(1->3Hep2)-glucosyl-(1->4Hep1)-heptosyl-(1->3)-heptosyl-(1->5)-kdo2-lipidA) | ADP-L-glycero-D-manno-heptose + Glucosyl-heptosyl-heptosyl-kdo2-lipidA => ADP + H+ + Heptosyl-glucosyl-heptosyl-heptosyl-kdo2-lipidA | cytosol | - | - | -
GM1LIPAabcpp: Geobacter metallireucens modelified lipid A transport via ABC system (periplasm) | ATP [cytosol] + H2O [cytosol] + Heptosyl-glucosyl-heptosyl-heptosyl-kdo2-lipidA [cytosol] => ADP [cytosol] + H+ [cytosol] + Phosphate [cytosol] + Heptosyl-glucosyl-heptosyl-heptosyl-kdo2-lipidA [periplasm] | several | - | WP_052062704.1 | -
LA4NTGM1pp: 4-amino-4-deoxy-L-arabinotransferase (LPS lipid A modification, periplasmic face of membrane)) | Undecaprenyl phosphate-4-amino-4-deoxy-L-arabinose + Heptosyl-glucosyl-heptosyl-heptosyl-kdo2-lipidA => Undecaprenyl phosphate + 4-Amino-4-deoxy-L-arabinose modified core oligosaccharide lipid A (G. metallireducens, variant 1) | periplasm | - | - | -
GM1LIPAabctex: G. metallireducens core lipid A transport via ABC system (periplasm to extracellular) | ATP [cytosol] + H2O [cytosol] + 4-Amino-4-deoxy-L-arabinose modified core oligosaccharide lipid A (G. metallireducens, variant 1) [periplasm] => ADP [cytosol] + H+ [cytosol] + Phosphate [cytosol] + 4-Amino-4-deoxy-L-arabinose modified core oligosaccharide lipid A (G. metallireducens, variant 1) [extracellular space] | several | - | - | -
UDCPPtppi: Undecaprenyl phosphate transport (cytoplasm to periplasm) | Undecaprenyl phosphate [periplasm] => Undecaprenyl phosphate [cytosol] | several | - | - | -
UAGAAT: UDP-N-acetylglucosamine acyltransferase | (R)-3-Hydroxytetradecanoyl-[acyl-carrier protein] + UDP-N-acetyl-D-glucosamine <=> Acyl carrier protein + UDP-3-O-(3-hydroxytetradecanoyl)-N-acetylglucosamine | cytosol | 2.3.1.129 | - | -
UHGADA: UDP-3-O-acetylglucosamine deacetylase | H2O + UDP-3-O-(3-hydroxytetradecanoyl)-N-acetylglucosamine => Acetate + UDP-3-O-(3-hydroxytetradecanoyl)-D-glucosamine | cytosol | 3.5.1.108 | - | -
U23GAAT: UDP-3-O-(3-hydroxymyristoyl)glucosamine acyltransferase | (R)-3-Hydroxytetradecanoyl-[acyl-carrier protein] + UDP-3-O-(3-hydroxytetradecanoyl)-D-glucosamine => Acyl carrier protein + H+ + UDP-2,3-bis(3-hydroxytetradecanoyl)glucosamine | cytosol | 2.3.1.191 | - | -
LPADSS: Lipid A disaccaride synthase | 2,3-Bis(3-hydroxytetradecanoyl)-beta-D-glucosaminyl 1-phosphate + UDP-2,3-bis(3-hydroxytetradecanoyl)glucosamine => H+ + Lipid A Disaccharide + UDP | cytosol | 2.4.1.182 | - | -
TDSK: Tetraacyldisaccharide 4'kinase | ATP + Lipid A Disaccharide => ADP + H+ + 2,3,2'3'-Tetrakis(beta-hydroxymyristoyl)-D-glucosaminyl-1,6-beta-D-glucosamine 1,4'-bisphosphate | cytosol | 2.7.1.130 | - | -
MOAT: 3-deoxy-D-manno-octulosonic acid transferase | CMP-3-deoxy-D-manno-octulosonate + 2,3,2'3'-Tetrakis(beta-hydroxymyristoyl)-D-glucosaminyl-1,6-beta-D-glucosamine 1,4'-bisphosphate => CMP + H+ + KDO-lipid IV(A) | cytosol | 2.4.99.12 | - | -
MOAT2: 3-deoxy-D-manno-octulosonic acid transferase | CMP-3-deoxy-D-manno-octulosonate + KDO-lipid IV(A) => CMP + H+ + KDO(2)-lipid IV(A) | cytosol | 2.4.99.13 | - | -
EDTXS1: Endotoxin Synthesis (lauroyl transferase) | Dodecanoyl-ACP (n-C12:0ACP) + KDO(2)-lipid IV(A) => Acyl carrier protein + KDO(2)-lipid IV(A) with laurate | cytosol | 2.3.1.241 | - | -
EDTXS2: Endotoxin Synthesis (myristoyl transferase) | KDO(2)-lipid IV(A) with laurate + Myristoyl-ACP (n-C14:0ACP) => Acyl carrier protein + KDO(2)-lipid (A) | cytosol | 2.3.1.243 | - | -
USHD: UDP-sugar hydrolase | H2O + UDP-2,3-bis(3-hydroxytetradecanoyl)glucosamine => 2 H+ + 2,3-Bis(3-hydroxytetradecanoyl)-beta-D-glucosaminyl 1-phosphate + UMP | cytosol | 3.6.1.54 | - | -
UDPGDC: UDP-glucuronate C-4'' decarboxylase | NAD+ + UDP-D-glucuronate => CO2 + NADH + UDP-4-keto-pyranose | cytosol | 1.1.1.305 | WP_034571858.1 | -
UDPKAAT: UDP-4''-ketopentose:UDP-4-amino-4-deoxy-L-arabinose aminotransferase | L-Glutamate + UDP-4-keto-pyranose <=> 2-Oxoglutarate + Uridine 5''-diphospho-{beta}-4-deoxy-4-amino-L-arabinose | cytosol | 2.6.1.87 | WP_052062622.1 | -
ULA4Ntppi: Transport (cytoplasm to periplasm) | Undecaprenyl phosphate-4-amino-4-deoxy-L-arabinose [cytosol] => Undecaprenyl phosphate-4-amino-4-deoxy-L-arabinose [periplasm] | several | - | - | -